L-methionine biosynthesis via salvage pathway in Streptomyces hoynatensis

Class: Amino-acid biosynthesis. Proteins placed by automatic annotation (unreviewed entries).

Sub-pathway: L-methionine from S-methyl-5-thio-alpha-D-ribose 1-phosphate
Step 1 of 6: S-methyl-5-thioribose-1-phosphate isomerase (EC 5.3.1.23). Genes: mtnA (D7294_20715, A0A3A9YV49)
  5-(methylsulfanyl)-alpha-D-ribose 1-phosphate = 5-(methylsulfanyl)-D-ribulose 1-phosphate [RHEA:19989]
